protein N-glycosylation initial phase (eukaryotic)

Organism: Zea mays NC358
Source: MaizeGDB_E2P2_NC358 E2P2 pathway table (computationally predicted pathway/genome database)

Reaction steps:
1. a dolichyl phosphate + UDP-N-acetyl-α-D-glucosamine => N-acetyl-α-D-glucosaminyl-diphosphodolichol + UMP (EC 2.7.8.15; 2.7.8.15-RXN)
   enzyme: UDP-N-acetylglucosamine--dolichyl-phosphate N-acetylglucosaminephosphotransferase, encoded by Zm00037ab110690, Zm00037ab334020
2. N-acetyl-α-D-glucosaminyl-diphosphodolichol + UDP-N-acetyl-α-D-glucosamine => N-acetyl-β-D-glucosaminyl-(1→4)-N-acetyl-α-D-glucosaminyl-diphosphodolichol + H+ + UDP (EC 2.4.1.141; 2.4.1.141-RXN)
   enzyme: N-acetylglucosaminyldiphosphodolichol N-acetylglucosaminyltransferase, encoded by Zm00037ab268870, Zm00037ab276810
3. N-acetyl-β-D-glucosaminyl-(1→4)-N-acetyl-α-D-glucosaminyl-diphosphodolichol + GDP-α-D-mannose => β-D-Man-(1→4)-β-D-GlcNAc-(1→4)-α-D-GlcNAc-diphosphodolichol + H+ + GDP (EC 2.4.1.142; 2.4.1.142-RXN)
   enzyme: chitobiosyldiphosphodolichol beta-mannosyltransferase, encoded by Zm00037ab006320, Zm00037ab312020, Zm00037ab334050, Zm00037ab405470, Zm00037ab426170
4. β-D-Man-(1→4)-β-D-GlcNAc-(1→4)-α-D-GlcNAc-diphosphodolichol + GDP-α-D-mannose => α-D-Man-(1→3)-β-D-Man-(1→4)-β-D-GlcNAc-(1→4)-α-D-GlcNAc-diphosphodolichol + H+ + GDP (EC 2.4.1.132; RXN-5462)
   enzyme: GDP-Man:Man1GlcNAc2-PP-dolichol alpha-1,3-mannosyltransferase, encoded by Zm00037ab072470
5. α-D-Man-(1→3)-β-D-Man-(1→4)-β-D-GlcNAc-(1→4)-α-D-GlcNAc-diphosphodolichol + GDP-α-D-mannose => α-D-Man-(1→3)-[α-D-Man-(1→6)]-α-D-Man-(1→4)-β-D-GlcNAc-(1→4)-α-D-GlcNAc-diphosphodolichol + H+ + GDP (EC 2.4.1.257; RXN-5463)
   enzyme: GDP-Man:Man2GlcNAc2-PP-dolichol alpha-1,6-mannosyltransferase, encoded by Zm00037ab072470
6. α-D-Man-(1→3)-[α-D-Man-(1→6)]-α-D-Man-(1→4)-β-D-GlcNAc-(1→4)-α-D-GlcNAc-diphosphodolichol + 2 GDP-α-D-mannose => α-D-Man-(1→2)-α-D-Man-(1→2)-α-D-Man-(1→3)-[α-D-Man-(1→6)]-β-D-Man-(1→4)-β-D-GlcNAc-(1→4)-α-D-GlcNAc-diphosphodolichol + 2 GDP + 2 H+ (EC 2.4.1.131; RXN-5464)
   enzyme: GDP-Man:Man3GlcNAc2-PP-dolichol alpha-1,2-mannosyltransferase, encoded by Zm00037ab030350
7. α-D-Man-(1→2)-α-D-Man-(1→2)-α-D-Man-(1→3)-[α-D-Man-(1→6)]-β-D-Man-(1→4)-β-D-GlcNAc-(1→4)-α-D-GlcNAc-diphosphodolichol [in] => α-D-Man-(1→2)-α-D-Man-(1→2)-α-D-Man-(1→3)-[α-D-Man-(1→6)]-β-D-Man-(1→4)-β-D-GlcNAc-(1→4)-α-D-GlcNAc-diphosphodolichol [out] (RXN-16592)
   no enzyme is linked to this step in the database
8. GDP-α-D-mannose + a dolichyl phosphate => a dolichyl β-D-mannosyl phosphate + GDP (EC 2.4.1.83; 2.4.1.83-RXN)
   enzyme: dolichyl-phosphate beta-D-mannosyltransferase, encoded by Zm00037ab059330, Zm00037ab063170, Zm00037ab347270
9. a dolichyl β-D-mannosyl phosphate [in] => a dolichyl β-D-mannosyl phosphate [out] (RXN-16594)
   no enzyme is linked to this step in the database
10. α-D-Man-(1→2)-α-D-Man-(1→2)-α-D-Man-(1→3)-[α-D-Man-(1→6)]-β-D-Man-(1→4)-β-D-GlcNAc-(1→4)-α-D-GlcNAc-diphosphodolichol + a dolichyl β-D-mannosyl phosphate => α-D-Man-(1→2)-α-D-Man-(1→2)-α-D-Man-(1→3)-[α-D-Man-(1→3)-α-D-Man-(1→6)]-β-D-Man-(1→4)-β-D-GlcNAc-(1→4)-α-D-GlcNAc-diphosphodolichol + a dolichyl phosphate + H+ (EC 2.4.1.258; RXN-5466)
   enzyme: dolichyl-P-Man:Man5GlcNAc2-PP-dolichol alpha-1,3-mannosyltransferase, encoded by Zm00037ab122990
   follows step 7
11. α-D-Man-(1→2)-α-D-Man-(1→2)-α-D-Man-(1→3)-[α-D-Man-(1→3)-α-D-Man-(1→6)]-β-D-Man-(1→4)-β-D-GlcNAc-(1→4)-α-D-GlcNAc-diphosphodolichol + a dolichyl β-D-mannosyl phosphate => α-D-Man-(1→2)-α-D-Man-(1→2)-α-D-Man-(1→3)-[α-D-Man-(1→2)-α-D-Man-(1→3)-α-D-Man-(1→6)]-β-D-Man-(1→4)-β-D-GlcNAc-(1→4)-α-D-GlcNAc-diphosphodolichol + a dolichyl phosphate + H+ (EC 2.4.1.259; RXN-5467)
   enzyme: dolichyl-P-Man:Man6GlcNAc2-PP-dolichol alpha-1,2-mannosyltransferase, encoded by Zm00037ab120170, Zm00037ab150080, Zm00037ab232180, Zm00037ab372410
12. α-D-Man-(1→2)-α-D-Man-(1→2)-α-D-Man-(1→3)-[α-D-Man-(1→2)-α-D-Man-(1→3)-α-D-Man-(1→6)]-β-D-Man-(1→4)-β-D-GlcNAc-(1→4)-α-D-GlcNAc-diphosphodolichol + a dolichyl β-D-mannosyl phosphate => α-D-Man-a-(1→2)-α-D-Man-(1→2)-α-D-Man-(1→3)-[α-D-Man-(1→2)-α-D-Man-(1→3)-[α-D-Man-(1→6)]-α-D-Man-(1→6)]-β-D-Man-(1→4)-β-D-GlcNAc-(1→4)-α-D-GlcNAc-diphosphodolichol + a dolichyl phosphate + H+ (EC 2.4.1.260; RXN-5468)
   enzyme: dolichyl-P-Man:Man7GlcNAc2-PP-dolichol alpha-1,6-mannosyltransferase, encoded by Zm00037ab075260, Zm00037ab232130, Zm00037ab232180, Zm00037ab432620
13. α-D-Man-a-(1→2)-α-D-Man-(1→2)-α-D-Man-(1→3)-[α-D-Man-(1→2)-α-D-Man-(1→3)-[α-D-Man-(1→6)]-α-D-Man-(1→6)]-β-D-Man-(1→4)-β-D-GlcNAc-(1→4)-α-D-GlcNAc-diphosphodolichol + a dolichyl β-D-mannosyl phosphate => α-D-Man-(1→2)-α-D-Man-(1→2)-α-D-Man-(1→3)-[α-D-Man-(1→2)-α-D-Man-(1→3)-[α-D-Man-(1→2)-α-D-Man-(1→6)]-α-D-Man-(1→6)]-β-D-Man-(1→4)-β-D-GlcNAc-(1→4)-α-D-GlcNAc-diphosphodolichol + a dolichyl phosphate + H+ (EC 2.4.1.261; RXN-5469)
   enzyme: dolichyl-P-Man:Man8GlcNAc2-PP-dolichol alpha-1,2-mannosyltransferase, encoded by Zm00037ab120170, Zm00037ab150080, Zm00037ab232180, Zm00037ab372410
14. a dolichyl phosphate + UDP-α-D-glucose => a dolichyl β-D-glucosyl phosphate + UDP (EC 2.4.1.117; 2.4.1.117-RXN)
   enzyme: dolichyl-phosphate beta-glucosyltransferase, encoded by Zm00037ab062900
15. a dolichyl β-D-glucosyl phosphate [in] => a dolichyl β-D-glucosyl phosphate [out] (RXN-16593)
   no enzyme is linked to this step in the database
16. α-D-Man-(1→2)-α-D-Man-(1→2)-α-D-Man-(1→3)-[α-D-Man-(1→2)-α-D-Man-(1→3)-[α-D-Man-(1→2)-α-D-Man-(1→6)]-α-D-Man-(1→6)]-β-D-Man-(1→4)-β-D-GlcNAc-(1→4)-α-D-GlcNAc-diphosphodolichol + a dolichyl β-D-glucosyl phosphate => α-D-Glc-(1→3)-α-D-Man-(1→2)-α-D-Man-(1→2)-α-D-Man-(1→3)-[α-D-Man-(1→2)-α-D-Man-(1→3)-[α-D-Man-(1→2)-α-D-Man-(1→6)]-α-D-Man-(1→6)]-β-D-Man-(1→4)-β-D-GlcNAc-(1→4)-α-D-GlcNAc-diphosphodolichol + a dolichyl phosphate + H+ (EC 2.4.1.267; RXN-5470)
   enzyme: dolichyl-P-Glc:Man9GlcNAc2-PP-dolichol alpha-1,3-glucosyltransferase, encoded by Zm00037ab016070
   follows step 13
17. α-D-Glc-(1→3)-α-D-Man-(1→2)-α-D-Man-(1→2)-α-D-Man-(1→3)-[α-D-Man-(1→2)-α-D-Man-(1→3)-[α-D-Man-(1→2)-α-D-Man-(1→6)]-α-D-Man-(1→6)]-β-D-Man-(1→4)-β-D-GlcNAc-(1→4)-α-D-GlcNAc-diphosphodolichol + a dolichyl β-D-glucosyl phosphate => α-D-Glc-(1→3)-α-D-Glc-(1→3)-α-D-Man-(1→2)-α-D-Man-(1→2)-α-D-Man-(1→3)-[α-D-Man-(1→2)-α-D-Man-(1→3)-[α-D-Man-(1→2)-α-D-Man-(1→6)]-α-D-Man-(1→6)]-β-D-Man-(1→4)-β-D-GlcNAc-(1→4)-α-D-GlcNAc-diphosphodolichol + a dolichyl phosphate + H+ (EC 2.4.1.265; RXN-5471)
   enzyme: dolichyl-P-Glc:Glc1Man9GlcNAc2-PP-dolichol alpha-1,3-glucosyltransferase, encoded by Zm00037ab253930
18. α-D-Glc-(1→3)-α-D-Glc-(1→3)-α-D-Man-(1→2)-α-D-Man-(1→2)-α-D-Man-(1→3)-[α-D-Man-(1→2)-α-D-Man-(1→3)-[α-D-Man-(1→2)-α-D-Man-(1→6)]-α-D-Man-(1→6)]-β-D-Man-(1→4)-β-D-GlcNAc-(1→4)-α-D-GlcNAc-diphosphodolichol + a dolichyl β-D-glucosyl phosphate => α-D-Glc-(1→2)-α-D-Glc-(1→3)-α-D-Glc-(1→3)-α-D-Man-(1→2)-α-D-Man-(1→2)-α-D-Man-(1→3)-[α-D-Man-(1→2)-α-D-Man-(1→3)-[α-D-Man-(1→2)-α-D-Man-(1→6)]-α-D-Man-(1→6)]-β-D-Man-(1→4)-β-D-GlcNAc-(1→4)-α-D-GlcNAc-diphosphodolichol + a dolichyl phosphate + H+ (EC 2.4.1.256; RXN-5472)
   enzyme: dolichyl-P-Glc:Glc2Man9GlcNAc2-PP-dolichol alpha-1,2-glucosyltransferase, encoded by Zm00037ab078360
19. α-D-Glc-(1→2)-α-D-Glc-(1→3)-α-D-Glc-(1→3)-α-D-Man-(1→2)-α-D-Man-(1→2)-α-D-Man-(1→3)-[α-D-Man-(1→2)-α-D-Man-(1→3)-[α-D-Man-(1→2)-α-D-Man-(1→6)]-α-D-Man-(1→6)]-β-D-Man-(1→4)-β-D-GlcNAc-(1→4)-α-D-GlcNAc-diphosphodolichol + a [protein]-L-asparagine => a dolichyl diphosphate + Glc3Man9(GlcNAc)2-[protein] [in] + H+ [in] (EC 2.4.99.18; 2.4.1.119-RXN)
   enzyme: dolichyl-diphosphooligosaccharide--protein glycotransferase, encoded by Zm00037ab002270, Zm00037ab066580, Zm00037ab076890, Zm00037ab095480, Zm00037ab105300, Zm00037ab144480, Zm00037ab153820, Zm00037ab282640, Zm00037ab298050, Zm00037ab307460, Zm00037ab326600, Zm00037ab369020, Zm00037ab383190, Zm00037ab438770

Genes (40): Zm00037ab110690, Zm00037ab334020, Zm00037ab268870, Zm00037ab276810, Zm00037ab006320, Zm00037ab312020, Zm00037ab334050, Zm00037ab405470, Zm00037ab426170, Zm00037ab072470, Zm00037ab030350, Zm00037ab059330, Zm00037ab063170, Zm00037ab347270, Zm00037ab122990, Zm00037ab120170, Zm00037ab150080, Zm00037ab232180, Zm00037ab372410, Zm00037ab075260, Zm00037ab232130, Zm00037ab432620, Zm00037ab062900, Zm00037ab016070, Zm00037ab253930, Zm00037ab078360, Zm00037ab002270, Zm00037ab066580, Zm00037ab076890, Zm00037ab095480, Zm00037ab105300, Zm00037ab144480, Zm00037ab153820, Zm00037ab282640, Zm00037ab298050, Zm00037ab307460, Zm00037ab326600, Zm00037ab369020, Zm00037ab383190, Zm00037ab438770

Identifier: MANNOSYL-CHITO-DOLICHOL-BIOSYNTHESIS
Synonyms: mannosyl-chito-dolichol biosynthesis; eukaryotic N-linked glycosylation initial steps; dolichyl-diphosphooligosaccharide biosynthesis and attachment
Pathway class: Oligosaccharide Biosynthesis; Protein Glycosylation
Linked pathways: Glc3Man9(GlcNAc)2-[protein] -> protein N-glycosylation (yeast) processing in the ER; UDP-α-D-glucose -> UDP-α-D-glucose biosynthesis I; GDP-α-D-mannose -> GDP-mannose biosynthesis; a dolichyl phosphate -> dolichol and dolichyl phosphate biosynthesis
Evidence in the reference record: experimental
References: PMID 11278778, 10336995, 9878760, 16100113, 15615718, 8472892, 3896128

Summary (from the reference record of this pathway):
General Information: Eukaryotes synthesize asparagine-linked glycans using the lipid-linked precursor, dolichyl-diphosphooligosaccharide. Animals, plants, most fungi, Dictyostelium discoideum (slime mold), and Euglena gracilis use this tetradecasaccharide (14-sugar) precursor, although other protists glycosylate the precursor differently [PMID 15665075, 6088086]. The pathway for N-glycosylation is highly conserved. There is sequence similarity between some of the eukaryotic glycosyltransferases and bacterial transferases involved in murein and lipopolysaccharide biosynthesis. In addition, an N-linked protein glycosylation pathway similar to eukaryotes is found in the archaea (reviewed in [PMID 9878760]). The biosynthetic pathway for this lipid-linked precursor begins with the phosphorylation of dolichol, followed by stepwise addition of sugar residues to form the product dolichyl-diphosphooligosaccharide. This pathway is of particular interest in humans, because defects in the glycosyltransferases involved lead to congenital disorders of glycosylation. The genetic analysis of this pathway in a model organism, the budding yeast Saccharomyces cerevisiae, has helped to elucidate the molecular basis of these disorders (reviewed in [PMID 11306275]). Note that in plants, little information is known concerning the biosynthesis of dolichols [PMID 15336563]. Dolichyl phosphate is the essential carrier lipid for glycosyl residues. Each of the glycosyl residues is added by a specific glycosyltransferase, although not all have been defined [PMID 10517826]. Reactions in this pathway without defined or putative enzymes are indicated as hypothetical. The substrate specificity of these enzymes results in a highly ordered assembly of glycosyl residues [PMID 10336995]. Very little information regarding this pathway is available for the species Arabidopsis thaliana.
